# DNA damage response > homologous recombination repair (HR) > Smc5-Smc6 complex > NSE2-SMC5-SMC6 subcomplex > SUMO-ligase component HYP2/NSE2

Organism: Aegilops tauschii
Source: MapMan bin assignment (PLAZA 5.0)

Genes assigned to this bin (1):
- AET1Gv20950800

Identifier: 14.3.6.1.3
Parent bin: DNA damage response > homologous recombination repair (HR) > Smc5-Smc6 complex > NSE2-SMC5-SMC6 subcomplex
